Menaquinone biosynthesis in Aggregatibacter segnis ATCC 33393

Class: Quinol/quinone metabolism. Proteins placed by automatic annotation (unreviewed entries).

Sub-pathway: menaquinol from 1,4-dihydroxy-2-naphthoate
Step 1 of 2: 1,4-dihydroxy-2-naphthoate polyprenyltransferase (EC 2.5.1.74). Genes: menA (HMPREF9064_1435, E6KZ93)
  an all-trans-polyprenyl diphosphate + 1,4-dihydroxy-2-naphthoate + H(+) = a 2-demethylmenaquinol + CO2 + diphosphate [RHEA:26478]

Not placed at a step:
Member: o-succinylbenzoate synthase (EC 4.2.1.113). Genes: menC (HMPREF9064_0348, E6KW16)
  (1R,6R)-6-hydroxy-2-succinyl-cyclohexa-2,4-diene-1-carboxylate = 2-succinylbenzoate + H2O [RHEA:10196]
Member: isochorismate synthase (EC 5.4.4.2). Genes: menF (HMPREF9064_0364, E6KW32)
  chorismate = isochorismate [RHEA:18985]
Member: 2-succinyl-5-enolpyruvyl-6-hydroxy-3-cyclohexene-1-carboxylic-acid synthase (EC 2.2.1.9). Genes: menD (HMPREF9064_0363, E6KW31)
  isochorismate + 2-oxoglutarate + H(+) = 5-enolpyruvoyl-6-hydroxy-2-succinyl-cyclohex-3-ene-1-carboxylate + CO2 [RHEA:25593]
Member: 2-succinyl-6-hydroxy-2,4-cyclohexadiene-1-carboxylate synthase (EC 4.2.99.20). Genes: menH (HMPREF9064_0362, E6KW30)
  5-enolpyruvoyl-6-hydroxy-2-succinyl-cyclohex-3-ene-1-carboxylate = (1R,6R)-6-hydroxy-2-succinyl-cyclohexa-2,4-diene-1-carboxylate + pyruvate [RHEA:25597]
Member: 1,4-dihydroxy-2-naphthoyl-CoA synthase (EC 4.1.3.36). Genes: menB (HMPREF9064_0347, E6KW15)
  2-succinylbenzoyl-CoA + H(+) = 1,4-dihydroxy-2-naphthoyl-CoA + H2O [RHEA:26562]
